hexaprenyl diphosphate biosynthesis

Organism: Fragaria vesca subsp. Vesca
Source: Fvesca_vescaCyc enzyme list, placed on PMN pathways by enzyme name (computationally predicted pathway/genome database)

Identifier: HEXPPSYN-PWY
Pathway class: All-trans Polyprenyl Diphosphate Biosynthesis
Linked pathways: (2E,6E)-farnesyl diphosphate -> trans, trans-farnesyl diphosphate biosynthesis -> superpathway of ergosterol biosynthesis I; all-trans-hexaprenyl diphosphate -> ubiquinol-6 biosynthesis from 4-hydroxybenzoate (eukaryotic) -> ubiquinol-6 biosynthesis from 4-aminobenzoate (yeast)
Evidence in the reference record: computational

Summary (from the reference record of this pathway):
In this pathway multiple units of isopentenyl diphosphate (IPP) undergo a series of polymerizations to form a polyisoprenoid chain.

The sequential addition of isoprenyl units to (2E,6E)-farnesyl diphosphate is performed by polyprenyl diphosphate synthase enzymes such as the Escherichia coli enzyme octaprenyl diphosphate synthase.

Additional isoprenoid units are added to a maximal length that is determined by the specific enzyme. Most organisms generate polyprenyl chains of predominantly one length. Once completed, the polyprenyl chain is incorporated into other molecules, such as quinones. The enzyme that attaches the polyprenyl chain to the quinone precursor molecule does not have a preference towards a particular length. Thus, the length of the polyprenyl chain in the mature quinone molecule is determined by the predominant polyprenyl diphosphate synthase enzyme of the organism.

In most organisms there is one type of a predominant quinone, with a specific polyprenyl chain length. However, most organisms also have minor amounts of quinones with a different polyprenyl chain length. Quinones that contain a chain of 6 isoprenyl units are not common in bacteria, although they are quite common in yeast. Among the bacteria whose primary quinone contains a 6-isoprenyl chain are members of the Gram-negative genera Helicobacter pylori [PMID 8674971], Capnocytophaga and Desulfovibrio, as well as some members of the Gram-positive genus Staphylococcus. For a review detailing the polyprenyl chain length distribution in different bacteria, see [PMID 7022156].

In Saccharomyces cerevisiae the initial addition of two isoprenyl units to form (2E,6E)-farnesyl diphosphate is catalyzed by farnesyl diphosphate synthase, encoded by FPP1. An additional unit is added by farnesyltranstransferase (encoded by BTS1), resulting in formation of geranylgeranyl diphosphate. The last enzyme in this pathway is hexaprenyl diphosphate synthase (encoded by COQ1), which adds additional isoprenoid units to a maximal length of 6 units. When yeast COQ1 mutants are complemented with homologs from other organisms, ubiquinone biosynthesis is restored, but the tail lenghth of the quinone depends on the source of the enzyme [PMID 9324242].

Steps:
1. (2E,6E)-farnesyl diphosphate + 3 3-methylbut-3-en-1-yl diphosphate => all-trans-hexaprenyl diphosphate + 3 diphosphate (EC 2.5.1.83; TRANS-PENTAPRENYLTRANSFERASE-RXN)
   enzyme: hexaprenyl-diphosphate synthase, encoded by FvH4_3g17330

Genes (1): FvH4_3g17330
